KBase model GCF_000016325.1: Porphyrin and chlorophyll metabolism
Organism: Enterobacter sp. 638
22 reactions and 14 genes.
The model file names no subsystems; reactions are grouped by the subsystem or pathway that their identifiers have in BiGG, VMH, KEGG or MetaCyc, so a group may be only a fragment of its pathway.

- 4 H+ + UroporphyrinogenI <-> 4 CO2 + CoproporphyrinogenI in the cytosol. Uroporphyrinogen I carboxy-lyase (EC 4.1.1.37), encoded by ENT638_RS01130.
- ATP + H+ + Cob(I)yrinate diamide <-> Triphosphate + Adenosyl cobyrinate diamide in the cytosol. ATP:cob(I)yrinic acid-a,c-diamide Cobeta-adenosyltransferase (EC 2.5.1.17), encoded by ENT638_RS11335.
- ATP + H+ + Cobinamide <-> Triphosphate + Adenosyl cobinamide in the cytosol. ATP:cobinamide Cobeta-adenosyltransferase (EC 2.5.1.17), encoded by ENT638_RS11335.
- GTP + Adenosyl cobinamide -> GDP + H+ + Adenosyl cobinamide phosphate in the cytosol. rxn04413 (EC 2.7.1.156), no gene assigned.
- GTP + Adenosyl cobinamide phosphate -> PPi + H+ + Adenosylcobinamide-GDP in the cytosol. Adenosyl cobinamide phosphate guanyltransferase (EC 2.7.7.62), no gene assigned.
- alpha-Ribazole + Adenosylcobinamide-GDP -> H+ + GMP + Calomide in the cytosol. Adenosylcobalamin 5'-phosphate synthase (EC 2.7.8.26), no gene assigned.
- 2 5-Aminolevulinate -> 2 H2O + H+ + Porphobilinogen in the cytosol. 5-aminolevulinate hydro-lyase (adding 5-aminolevulinate and cyclizing; porphobilinogen-forming) (EC 4.2.1.24), encoded by ENT638_RS04385.
- H2O + 4 Porphobilinogen -> 4 NH3 + Hydroxymethylbilane in the cytosol. porphobilinogen:(4-[2-carboxyethyl]-3-[carboxymethyl]pyrrol-2-yl)methyltransferase (hydrolysing) (EC 2.5.1.61, 4.3.1.8), encoded by ENT638_RS20545.
- Hydroxymethylbilane <-> H2O + UroporphyrinogenIII in the cytosol. Hydroxymethylbilane hydro-lyase(cyclizing) (EC 4.2.1.75), encoded by ENT638_RS20550.
- 4 H+ + UroporphyrinogenIII <-> 4 CO2 + CoproporphyrinogenIII in the cytosol. Uroporphyrinogen-III carboxy-lyase (EC 4.1.1.37), encoded by ENT638_RS01130.
- 2 S-Adenosyl-L-methionine + CoproporphyrinogenIII <-> 2 CO2 + 2 L-Methionine + ProtoporphyrinogenIX + 2 5'-Deoxyadenosine in the cytosol. coproporphyrinogen-III:S-adenosyl-L-methionine oxidoreductase(decarboxylating) (EC 1.3.98.3, 1.3.99.22), encoded by ENT638_RS21155.
- O2 + 2 H+ + CoproporphyrinogenIII <-> 2 H2O + 2 CO2 + ProtoporphyrinogenIX in the cytosol. Coproporphyrinogen:oxygen oxidoreductase(decarboxylating) (EC 1.3.3.3), encoded by ENT638_RS15285.
- 5-Aminolevulinate <-> L-Glutamate1-semialdehyde in the cytosol. (S)-4-Amino-5-oxopentanoate 4,5-aminomutase (EC 5.4.3.8), encoded by ENT638_RS03595.
- NADPH + H+ + L-Glutamyl-tRNA-Glu <-> NADP + L-Glutamate1-semialdehyde + tRNA-Glu in the cytosol. L-glutamate-semialdehyde: NADP+ oxidoreductase(L-glutamyl-tRNA(Glu)-forming) (EC 1.2.1.70), encoded by ENT638_RS12065.
- ATP + L-Glutamate + tRNA-Glu -> PPi + AMP + H+ + L-Glutamyl-tRNA-Glu in the cytosol. L-Glutamate:tRNA(Glu) ligase (AMP-forming) (EC 6.1.1.17, 6.1.1.24), encoded by ENT638_RS15135.
- 2 H+ + Siroheme <-> Sirohydrochlorin + Fe2+ in the cytosol. S-Adenosyl-L-methionine:uroporphyrin-III C-methyltransferase (EC 4.99.1.4), encoded by ENT638_RS19555.
- O2 + 4 H+ + 4 Fe2+ <-> 2 H2O + 4 fe3 in the cytosol. Fe(II):oxygen oxidoreductase (EC 1.16.3.1), encoded by ENT638_RS06825.
- Protoporphyrin + Fe2+ <-> Heme + 2 H+ in the cytosol. protoheme ferro-lyase (protoporphyrin-forming) (EC 4.99.1.1), encoded by ENT638_RS04950.
- H2O + Heme + Farnesyldiphosphate <-> PPi + H+ + hemeO in the cytosol. protoheme IX farnesyltransferase (EC 2.5.1.-), encoded by ENT638_RS04645.
- Nicotinate ribonucleotide + Dimethylbenzimidazole -> H+ + Niacin + alpha-Ribazole 5'-phosphate in the cytosol. Nicotinate-nucleotide:dimethylbenzimidazole phospho-D-ribosyltransferase (EC 2.4.2.21), no gene assigned.
- H2O + alpha-Ribazole 5'-phosphate -> Phosphate + alpha-Ribazole in the cytosol. alpha-ribazole 5-phosphate phosphatase (EC 3.1.3.73), no gene assigned.
- NAD + Precorrin 2 -> NADH + 2 H+ + Sirohydrochlorin in the cytosol. S-Adenosyl-L-methionine:uroporphyrin-III C-methyltransferase (EC 1.3.1.76), no gene assigned.